One subsystem of EMBL GEMs Bergeriella denitrificans NBRC 102155, a genome-scale metabolic model of Bergeriella denitrificans NBRC 102155: 26 reactions and 16 genes.
The model file names no subsystems; reactions are grouped by the subsystem or pathway that their identifiers have in BiGG, VMH, KEGG or MetaCyc, so a group may be only a fragment of its pathway.

- Cadmium [periplasm] => Cadmium [cytosol]. Cadmium (+2) transport in via permease (no H+), no gene assigned.
- H+ [cytosol] + 2 Chloride [periplasm] => 2 Chloride [cytosol] + H+ [periplasm]. Chloride transport out via proton antiport (2:1) (periplasm), encoded by WP_066079567.1.
- Co2+ [periplasm] => Co2+ [cytosol]. Cobalt transport in via permease (no H+), no gene assigned.
- 2 Coprogen + Reduced riboflavin => 2 Coprogen unloaded (no Fe(III)) + 2 Fe2+ + 2 H+ + Riboflavin in the cytosol. Coprogen(Fe(III)) reductase, no gene assigned.
- Coprogen unloaded (no Fe(III)) [cytosol] + H+ [periplasm] => H+ [cytosol] + Coprogen unloaded (no Fe(III)) [periplasm]. Coprogen unloaded secretion, no gene assigned.
- Coprogen unloaded (no Fe(III)) [periplasm] + H+ [periplasm] => H+ [cytosol] + Coprogen unloaded (no Fe(III)) [extracellular space]. Coprogen unloaded secretion (extracellular), no gene assigned.
- ATP [cytosol] + H2O [cytosol] + Fe2+ [periplasm] => ADP [cytosol] + Fe2+ [cytosol] + H+ [cytosol] + Phosphate [cytosol]. Iron (II) transport via ABC system (periplasm), encoded by WP_066079991.1.
- ATP [cytosol] + H2O [cytosol] + Fe-enterobactin [periplasm] => ADP [cytosol] + Fe-enterobactin [cytosol] + H+ [cytosol] + Phosphate [cytosol]. Fe-enterobactin transport via ABC system (periplasm) (EC 3.6.3.34), no gene assigned.
- 2 Fe-enterobactin + Reduced riboflavin => 2 Enterochelin + 2 Fe2+ + 2 H+ + Riboflavin in the cytosol. Fe-enterobactin reduction (Fe(III)-unloading), no gene assigned.
- Enterochelin [periplasm] + H+ [periplasm] => H+ [cytosol] + Enterochelin [extracellular space]. Enterochelin transport (secretion periplasm), encoded by WP_066078628.1.
- ATP [cytosol] + H2O [cytosol] + Magnesium [periplasm] => ADP [cytosol] + H+ [cytosol] + Magnesium [cytosol] + Phosphate [cytosol]. Magnesium (Mg+2) ABC transporter (ubtake, periplasm) (EC 3.6.3.2), encoded by WP_066080764.1.
- Mn2+ [periplasm] => Mn2+ [cytosol]. Manganese transport in via permease (no H+), no gene assigned.
- ATP [cytosol] + H2O [cytosol] + Molybdate [periplasm] => ADP [cytosol] + H+ [cytosol] + Molybdate [cytosol] + Phosphate [cytosol]. Molybdate transport via ABC system (periplasm) (EC 3.6.3.29), encoded by WP_066078220.1 and WP_066078797.1 and WP_066078800.1 and WP_066078803.1.
- Sodium [cytosol] + H+ [periplasm] => H+ [cytosol] + Sodium [periplasm]. Sodium transport out via proton antiport (cytoplasm to periplasm), encoded by WP_082790411.1 or WP_082790449.1.
- Ammonium [periplasm] <=> Ammonium [cytosol]. Ammonia reversible transport (periplasm), encoded by WP_066080268.1 (can also be spontaneous).
- Nickel [cytosol] + H+ [periplasm] => H+ [cytosol] + Nickel [periplasm]. Nickle (Ni+2) transport out via proton antiport (periplasm), no gene assigned.
- Nitric oxide [periplasm] <=> Nitric oxide [cytosol]. NO transport (diffusion), spontaneous (no gene).
- ATP [cytosol] + H2O [cytosol] + Phosphate [periplasm] => ADP [cytosol] + H+ [cytosol] + 2 Phosphate [cytosol]. Phosphate transport via ABC system (uptake, periplasm) (EC 3.6.3.27), encoded by WP_066078620.1 and WP_066078622.1 and WP_066078625.1 and WP_066078628.1.
- ATP [cytosol] + H2O [cytosol] + Salmochelin-S4-Fe-III [periplasm] => ADP [cytosol] + H+ [cytosol] + Phosphate [cytosol] + Salmochelin-S4-Fe-III [cytosol]. Salmochelin S4 Fe III transport via ABC system periplasm, no gene assigned.
- Reduced riboflavin + 2 Salmochelin-S4-Fe-III => 2 Fe2+ + 2 H+ + Riboflavin + 2 Salmochelin-S4 in the cytosol. Salmochelin S4 Fe III reduction Fe III unloading, no gene assigned.
- H+ [periplasm] + Salmochelin-S4 [periplasm] => H+ [cytosol] + Salmochelin-S4 [extracellular space]. Salmochelin S4 transport secretion periplasm, no gene assigned.
- ATP [cytosol] + H2O [cytosol] + Sulfate [periplasm] => ADP [cytosol] + H+ [cytosol] + Phosphate [cytosol] + Sulfate [cytosol]. Sulfate transport via ABC system (periplasm) (EC 3.6.3.25), encoded by WP_066078220.1 and WP_066078797.1 and WP_066078800.1 and WP_066078803.1.
- ATP [cytosol] + H2O [cytosol] + Thiosulfate [periplasm] => ADP [cytosol] + H+ [cytosol] + Phosphate [cytosol] + Thiosulfate [cytosol]. Thiosulfate transport via ABC system (periplasm) (EC 3.6.3.25), encoded by WP_066078220.1 and WP_066078797.1 and WP_066078800.1 and WP_066078803.1.
- Zinc [periplasm] => Zinc [cytosol]. Zinc transport in via permease (no H+), no gene assigned.
- H+ [periplasm] + Potassium [periplasm] => H+ [cytosol] + Potassium [cytosol]. Potassium transport in via proton symport (periplasm), encoded by WP_066076883.1 or (WP_066076883.1 and WP_066078261.1).
- Potassium [cytosol] + H+ [periplasm] => H+ [cytosol] + Potassium [periplasm]. Potassium transport out via proton antiport (periplasm), encoded by WP_082790411.1.

Genes: WP_066079567.1, WP_066079991.1, WP_066078628.1, WP_066076883.1, WP_066078261.1, WP_082790411.1, WP_066080764.1, WP_066078220.1, WP_066078797.1, WP_066078800.1, WP_066078803.1, WP_082790449.1, WP_066080268.1, WP_066078620.1, WP_066078622.1, WP_066078625.1

Subsystem: Inorganic Ion Transport and Metabolism